# Photosynthesis > photorespiration > glycine decarboxylase complex > glycine dehydrogenase component P-protein

Organism: Carpinus fangiana
Source: MapMan bin assignment (PLAZA 5.0)

Genes assigned to this bin (2):
- Cfa017953
- Cfa026270

Identifier: 1.3.4.1
Parent bin: Photosynthesis > photorespiration > glycine decarboxylase complex
